1,4-dihydroxy-2-naphthoate biosynthesis in Kocuria tytonicola

Class: Quinol/quinone metabolism. Proteins placed by automatic annotation (unreviewed entries).

Sub-pathway: 1,4-dihydroxy-2-naphthoate from chorismate
Step 2 of 7: 2-succinyl-5-enolpyruvyl-6-hydroxy-3-cyclohexene-1-carboxylic-acid synthase (EC 2.2.1.9). Genes: menD (EAE32_03875, A0A3L9L840)
  isochorismate + 2-oxoglutarate + H(+) = 5-enolpyruvoyl-6-hydroxy-2-succinyl-cyclohex-3-ene-1-carboxylate + CO2 [RHEA:25593]
Step 4 of 7: o-succinylbenzoate synthase (EC 4.2.1.113). Genes: menC (EAE32_03845, A0A3L9L7K2)
  (1R,6R)-6-hydroxy-2-succinyl-cyclohexa-2,4-diene-1-carboxylate = 2-succinylbenzoate + H2O [RHEA:10196]
Step 6 of 7: 1,4-dihydroxy-2-naphthoyl-CoA synthase (EC 4.1.3.36). Genes: menB (EAE32_03725, A0A3L9LW29)
  2-succinylbenzoyl-CoA + H(+) = 1,4-dihydroxy-2-naphthoyl-CoA + H2O [RHEA:26562]
